Pyridoxal phosphate biosynthesis in Flagellatimonas centrodinii R2A-3

Genome GCF_016918765.2 (Gammaproteobacteria); 4 of 8 orthologous groups present.

- dxs, Deoxyxylulose-5-phosphate synthase (COG1154; EC 2.2.1.7): JN531_RS16500 (WP_228349946.1, 626 aa)
  D-glyceraldehyde 3-phosphate + pyruvate + H(+) = 1-deoxy-D-xylulose 5-phosphate + CO2
- pdxA, 4-hydroxy-L-threonine phosphate dehydrogenase PdxA (COG1995; EC 1.1.1.262): JN531_RS09545 (WP_239795285.1, 324 aa)
  4-(phosphooxy)-L-threonine + NAD(+) = 3-amino-2-oxopropyl phosphate + CO2 + NADH
- pdxJ, Pyridoxine 5'-phosphate synthase PdxJ (COG0854; EC 2.6.99.2): JN531_RS15895 (WP_228349833.1, 250 aa)
  3-amino-2-oxopropyl phosphate + 1-deoxy-D-xylulose 5-phosphate = pyridoxine 5'-phosphate + phosphate + 2 H2O + H(+)
- pdxH, Pyridoxine/pyridoxamine 5'-phosphate oxidase (COG0259; EC 1.4.3.5): JN531_RS08635 (WP_228348465.1, 206 aa)
  (1) pyridoxamine 5'-phosphate + O2 + H2O = pyridoxal 5'-phosphate + H2O2 + NH4(+). (2) pyridoxine 5'-phosphate + O2 = pyridoxal 5'-phosphate + H2O2
Not found in this genome: PdxB (COG1052), pdxK (COG2240), SNZ1 (COG0214), SNZ2 (COG0311)
